A KEGG organism pathway
Organism: Sphingopyxis indica (Prokaryotes > Bacteria > Alphaproteobacteria > Sphingopyxis)
The steps and any description are KEGG's general ones. This genome's genes are matched to them by orthology.
Only part of this genome's gene assignments is listed here.

Reactions
- Lactosylceramide => Glucosylceramide. Lactosylceramide + H2O <=> Glucosylceramide + D-Galactose (R03355, EC 3.2.1.23). Catalysed by beta-galactosidase: KNJ79_06790, KNJ79_12110.
- Gangliotriaosylceramide-II3 sulfate => Lactosylceramide sulfate. Gangliotriaosylceramide-II3 sulfate + H2O <=> Lactosylceramide sulfate + N-Acetyl-D-galactosamine (R12963, EC 3.2.1.52). Catalysed by hexosaminidase: KNJ79_13650.
- Globoside => alpha-D-Galactosyl-(1->4)-beta-D-galactosyl-(1->4)-beta-D-glucosyl-(1<->1)-ceramide. alpha-D-Galactosyl-(1->4)-beta-D-galactosyl-(1->4)-beta-D-glucosyl-(1<->1)-ceramide + N-Acetyl-D-galactosamine <=> Globoside + H2O (R04184, EC 3.2.1.52). Catalysed by hexosaminidase: KNJ79_13650.
- N-Acetyl-D-galactosaminyl-(N-acetylneuraminyl)-D-galactosyl-D-glucosylceramide => GM3. N-Acetyl-D-galactosaminyl-(N-acetylneuraminyl)-D-galactosyl-D-glucosylceramide + H2O <=> GM3 + N-Acetyl-D-galactosamine (R04586, EC 3.2.1.52). Catalysed by hexosaminidase: KNJ79_13650.
- GA2 => Lactosylceramide. GA2 + H2O <=> Lactosylceramide + N-Acetyl-D-galactosamine (R03492, EC 3.2.1.52). Catalysed by hexosaminidase: KNJ79_13650.

The pathway described above: Sphingolipid metabolism - Sphingopyxis indica
KEGG pathway sina00600
Class: Metabolism > Lipid metabolism
